Pathway: Ascorbate and aldarate metabolism - Marinomonas arctica
KEGG pathway mard00053
Organism: Marinomonas arctica (Prokaryotes > Bacteria > other Gammaproteobacteria > Marinomonas)
Genes are placed on KEGG's reference pathway by orthology. The organism may not use every step.
Class: Metabolism > Carbohydrate metabolism

## UDP-GlcA/GalA biosynthesis, UDP-Glc => UDP-GlcA => UDP-GalA (module M00999, complete in this genome)
1) UDP-glucose => UDP-glucuronate. UDP-glucose + H2O + 2 NAD+ <=> UDP-glucuronate + 2 NADH + 2 H+ (R00286, EC 1.1.1.22). Catalysed by UDPglucose 6-dehydrogenase: IBG28_16435, IBG28_16590.
2) UDP-glucuronate <=> UDP-D-galacturonate (R01385, EC 5.1.3.6). Catalysed by UDP-glucuronate 4-epimerase: IBG28_16595.

## Further reactions
- L-Gulonate <=> L-Gulono-1,4-lactone. L-Gulono-1,4-lactone + H2O <=> L-Gulonate (R02933, EC 3.1.1.17). Catalysed by gluconolactonase: IBG28_01885.
- D-Glucarate <=> 5-Dehydro-4-deoxy-D-glucarate. D-Glucarate <=> 5-Dehydro-4-deoxy-D-glucarate + H2O (R02752, EC 4.2.1.40). Catalysed by glucarate dehydratase: gudD (IBG28_02345), IBG28_02370.
- 5-Dehydro-4-deoxy-D-glucarate <=> 2,5-Dioxopentanoate. 5-Dehydro-4-deoxy-D-glucarate <=> 2,5-Dioxopentanoate + H2O + CO2 (R02279, EC 4.2.1.41). Catalysed by 5-dehydro-4-deoxyglucarate dehydratase: IBG28_02340.
- 2,5-Dioxopentanoate <=> 2-Oxoglutarate. 2,5-Dioxopentanoate + NADP+ + H2O <=> 2-Oxoglutarate + NADPH + H+ (R00264, EC 1.2.1.26). Catalysed by 2,5-dioxopentanoate dehydrogenase: IBG28_02355, IBG28_19350.
- 5-Dehydro-4-deoxy-D-glucarate <=> 2-Hydroxy-3-oxopropanoate + Pyruvate. 5-Dehydro-4-deoxy-D-glucarate <=> Pyruvate + 2-Hydroxy-3-oxopropanoate (R02754, EC 4.1.2.20). Catalysed by 2-dehydro-3-deoxyglucarate aldolase: IBG28_02280.
- 2-Hydroxy-3-oxopropanoate + Pyruvate <=> 2-Dehydro-3-deoxy-D-glucarate (R03277, EC 4.1.2.20). Catalysed by 2-dehydro-3-deoxyglucarate aldolase: IBG28_02280.
- D-Glucarate <=> 2-Dehydro-3-deoxy-D-glucarate. D-Glucarate <=> 2-Dehydro-3-deoxy-D-glucarate + H2O (R08056, EC 4.2.1.40). Catalysed by glucarate dehydratase: gudD, IBG28_02370.
- D-Galacturonate => D-Galactaro-1,5-lactone. D-Galacturonate + NAD+ <=> D-Galactaro-1,5-lactone + NADH + H+ (R10841, EC 1.1.1.203). Catalysed by uronate dehydrogenase: IBG28_03415.
- L-Arabinonate <=> 2-Dehydro-3-deoxy-L-arabinonate. L-Arabinonate <=> 2-Dehydro-3-deoxy-L-arabinonate + H2O (R02522, EC 4.2.1.25). Catalysed by L-arabonate dehydrase: IBG28_19355.
- D-Galactarate <=> 5-Dehydro-4-deoxy-D-glucarate. D-Galactarate <=> 5-Dehydro-4-deoxy-D-glucarate + H2O (R05608, EC 4.2.1.42). Catalysed by galactarate dehydratase: garD (IBG28_02335).

## Modules complete in this genome
- UDP-GlcA/GalA biosynthesis, UDP-Glc => UDP-GlcA => UDP-GalA (M00999)
